CELSR3
Organism: Sus scrofa

Receptors in cell-cell communication lists:
CELSR3: listed by ConnectomeDB2025; inferred from the human pair; PMID 17618280